Vitamin B6 metabolism - Campylobacter avium
KEGG pathway cavi00750
Organism: Campylobacter avium (Prokaryotes > Bacteria > Campylobacterota > Campylobacter)
Genes are placed on KEGG's reference pathway by orthology. The organism may not use every step.
Class: Metabolism > Metabolism of cofactors and vitamins

Pyridoxal phosphate biosynthesis, erythrose-4P => pyridoxal-P (module M00124, partly present):
1. D-Erythrose 4-phosphate <=> 4-Phospho-D-erythronate. Reaction R01825. No gene is listed for this step.
2. 4-Phospho-D-erythronate <=> 2-Oxo-3-hydroxy-4-phosphobutanoate. Reaction R04210. No gene is listed for this step.
3. 2-Oxo-3-hydroxy-4-phosphobutanoate <=> O-Phospho-4-hydroxy-L-threonine. O-Phospho-4-hydroxy-L-threonine + 2-Oxoglutarate <=> 2-Oxo-3-hydroxy-4-phosphobutanoate + L-Glutamate (R05085, EC 2.6.1.52). Catalysed by phosphoserine aminotransferase: serC (CAV_0185).
4. O-Phospho-4-hydroxy-L-threonine => 2-Amino-3-oxo-4-phosphonooxybutyrate. O-Phospho-4-hydroxy-L-threonine + NAD+ <=> 2-Amino-3-oxo-4-phosphonooxybutyrate + NADH + H+ (R05681, EC 1.1.1.262). Catalysed by 4-hydroxythreonine-4-phosphate dehydrogenase: pdxA (CAV_0440).
5. 2-Amino-3-oxo-4-phosphonooxybutyrate => 3-Amino-2-oxopropyl phosphate. 2-Amino-3-oxo-4-phosphonooxybutyrate <=> 3-Amino-2-oxopropyl phosphate + CO2 (R07406, EC 1.1.1.262). Catalysed by 4-hydroxythreonine-4-phosphate dehydrogenase: pdxA.
6. 3-Amino-2-oxopropyl phosphate => Pyridoxine phosphate. 3-Amino-2-oxopropyl phosphate + 1-Deoxy-D-xylulose 5-phosphate <=> Pyridoxine phosphate + Orthophosphate + 2 H2O (R05838, EC 2.6.99.2). Catalysed by pyridoxine 5-phosphate synthase: pdxJ (CAV_0439).
7. Pyridoxine phosphate => Pyridoxal phosphate. Reaction R00278. No gene is listed for this step.

Further reactions:
  O-Phospho-4-hydroxy-L-threonine => 4-Hydroxy-L-threonine. O-Phospho-4-hydroxy-L-threonine + H2O <=> 4-Hydroxy-L-threonine + Orthophosphate (R05086, EC 4.2.3.1). Catalysed by threonine synthase: thrC (CAV_0616).
